Organism: Chimaeribacter arupi. Proteins placed by automatic annotation (unreviewed entries).

Sub-pathway: 2-hydroxy-3-oxobutyl phosphate from D-ribulose 5-phosphate
Step 1 of 1: 3,4-dihydroxy-2-butanone-4-phosphate synthase (EC 4.1.99.12). Genes: ribB (CYR34_17440, A0A2N5EJ43)
  D-ribulose 5-phosphate = (2S)-2-hydroxy-3-oxobutyl phosphate + formate + H(+) [RHEA:18457]

Sub-pathway: 5-amino-6-(D-ribitylamino)uracil from GTP
Step 1 of 4: GTP cyclohydrolase II (EC 3.5.4.25). Genes: ribA (CYR34_00495, A0A2N5ESS7)
  GTP + 4 H2O = 2,5-diamino-6-hydroxy-4-(5-phosphoribosylamino)-pyrimidine + formate + 2 phosphate + 3 H(+) [RHEA:23704]
Step 2 of 4: diaminohydroxyphosphoribosylaminopyrimidine deaminase (EC 3.5.4.26); 5-amino-6-(5-phosphoribosylamino)uracil reductase (EC 1.1.1.193). Genes: CYR34_06665 (A0A2N5EQQ7)
  2,5-diamino-6-hydroxy-4-(5-phosphoribosylamino)-pyrimidine + H2O + H(+) = 5-amino-6-(5-phospho-D-ribosylamino)uracil + NH4(+) [RHEA:21868]
  5-amino-6-(5-phospho-D-ribitylamino)uracil + NADP(+) = 5-amino-6-(5-phospho-D-ribosylamino)uracil + NADPH + H(+) [RHEA:17845]

Sub-pathway: riboflavin from 2-hydroxy-3-oxobutyl phosphate and 5-amino-6-(D-ribitylamino)uracil
Step 1 of 2: 6,7-dimethyl-8-ribityllumazine synthase (EC 2.5.1.78). Genes: ribH (CYR34_06660, A0A2N5EQQ0)
  (2S)-2-hydroxy-3-oxobutyl phosphate + 5-amino-6-(D-ribitylamino)uracil = 6,7-dimethyl-8-(1-D-ribityl)lumazine + phosphate + 2 H2O + H(+) [RHEA:26152]
Step 2 of 2: riboflavin synthase (EC 2.5.1.9). Genes: CYR34_00970 (A0A2N5ESX1)
  2 6,7-dimethyl-8-(1-D-ribityl)lumazine + H(+) = 5-amino-6-(D-ribitylamino)uracil + riboflavin [RHEA:20772]

Pathway: riboflavin biosynthesis (cofactor biosynthesis) in Chimaeribacter arupi.
